Pathway: Propanoate metabolism - Streptomyces gardneri
KEGG pathway sgx00640
Organism: Streptomyces gardneri (Prokaryotes > Bacteria > Actinomycetota > Streptomyces)
Projected from a reference pathway through KEGG orthologs, so not all of it need apply to this organism.
Class: Metabolism > Carbohydrate metabolism

Propanoyl-CoA metabolism, propanoyl-CoA => succinyl-CoA (module M00741, complete in this genome):
Step 1: Propanoyl-CoA => (S)-Methylmalonyl-CoA. ATP + Propanoyl-CoA + HCO3- <=> ADP + Orthophosphate + (S)-Methylmalonyl-CoA (R01859, EC 6.4.1.3). Catalysed by acetyl-CoA/propionyl-CoA/long-chain acyl-CoA carboxylase, biotin carboxylase, biotin carboxyl carrier protein: H4W23_25330; propionyl-CoA/long-chain acyl-CoA carboxylase carboxyl transferase subunit: H4W23_25360; acyl-CoA carboxylase epsilon subunit: H4W23_25355.
Step 2: (S)-Methylmalonyl-CoA <=> (R)-Methylmalonyl-CoA. (R)-Methylmalonyl-CoA <=> (S)-Methylmalonyl-CoA (R02765, EC 5.1.99.1). Catalysed by methylmalonyl-CoA/ethylmalonyl-CoA epimerase: mce (H4W23_27585).
Step 3: (R)-Methylmalonyl-CoA <=> Succinyl-CoA (R00833, EC 5.4.99.2). Catalysed by methylmalonyl-CoA mutase: scpA (H4W23_31205), H4W23_31210; methylmalonyl-CoA mutase, N-terminal domain: H4W23_25030.

Further reactions:
- Propanoyl-CoA <=> Propenoyl-CoA. Electron-transferring flavoprotein + Propanoyl-CoA <=> Reduced electron-transferring flavoprotein + Propenoyl-CoA (R04432, EC 1.3.8.1). Catalysed by butyryl-CoA dehydrogenase: H4W23_02740.
- Propenoyl-CoA <=> 3-Hydroxypropionyl-CoA. 3-Hydroxypropionyl-CoA <=> Propenoyl-CoA + H2O (R03045, EC 4.2.1.17). Catalysed by enoyl-CoA hydratase: H4W23_02185, H4W23_27915; 3-hydroxyacyl-CoA dehydrogenase / enoyl-CoA hydratase / 3-hydroxybutyryl-CoA epimerase: H4W23_32555.
- 3-Oxopropanoate => Acetyl-CoA. 3-Oxopropanoate + CoA + NAD+ <=> Acetyl-CoA + CO2 + NADH + H+ (R00705, EC 1.2.1.18, 1.2.1.27). Catalysed by malonate-semialdehyde dehydrogenase (acetylating) / methylmalonate-semialdehyde dehydrogenase: H4W23_02205, mmsA (H4W23_14600).
- 3-Oxopropanoate => Acetyl-CoA. 3-Oxopropanoate + CoA + NADP+ <=> Acetyl-CoA + CO2 + NADPH + H+ (R00706, EC 1.2.1.18). Catalysed by malonate-semialdehyde dehydrogenase (acetylating) / methylmalonate-semialdehyde dehydrogenase: H4W23_02205, mmsA.
- Propanoyl-CoA <=> Propionyladenylate. Propionyladenylate + CoA <=> AMP + Propanoyl-CoA (R00926, EC 6.2.1.1). Catalysed by acetyl-CoA synthetase: H4W23_31375, acsA (H4W23_34660), acs (H4W23_18755).
- Propionyladenylate <=> Propanoate. ATP + Propanoate <=> Diphosphate + Propionyladenylate (R01354, EC 6.2.1.1). Catalysed by acetyl-CoA synthetase: H4W23_31375, acsA, acs.
- Propanoate <=> Propanoyl-CoA. ATP + Propanoate + CoA <=> ADP + Orthophosphate + Propanoyl-CoA (R00920, EC 6.2.1.13). Catalysed by acetate---CoA ligase (ADP-forming): H4W23_23410.
- Propanoyl phosphate <=> Propanoyl-CoA. Propanoyl-CoA + Orthophosphate <=> Propanoyl phosphate + CoA (R00921, EC 2.3.1.8). Catalysed by phosphate acetyltransferase: pta (H4W23_27720).
- 2-Oxobutanoate <=> Propanoyl-CoA. 2-Oxobutanoate + CoA <=> Propanoyl-CoA + Formate (R06987, EC 2.3.1.54). Catalysed by formate C-acetyltransferase: pflB (H4W23_17075).
- Thiamin diphosphate + 2-Oxobutanoate => 2-(alpha-Hydroxypropyl)thiamine diphosphate. 2-Oxobutanoate + Thiamin diphosphate <=> 2-(alpha-Hydroxypropyl)thiamine diphosphate + CO2 (R10996, EC 1.2.4.4). Catalysed by 2-oxoisovalerate dehydrogenase E1 component subunit alpha: pdhA (H4W23_11545), pdhA (H4W23_19975), pdhA (H4W23_20060); 2-oxoisovalerate dehydrogenase E1 component subunit beta: H4W23_11540, H4W23_19970, H4W23_20055.
- 2-(alpha-Hydroxypropyl)thiamine diphosphate + Enzyme N6-(lipoyl)lysine <=> Enzyme N6-(S-propyldihydrolipoyl)lysine + Thiamin diphosphate (R10997, EC 1.2.4.4). Catalysed by 2-oxoisovalerate dehydrogenase E1 component subunit alpha: pdhA; 2-oxoisovalerate dehydrogenase E1 component subunit beta: H4W23_11540, H4W23_19970, H4W23_20055.
- Enzyme N6-(S-propyldihydrolipoyl)lysine => Enzyme N6-(dihydrolipoyl)lysine + Propanoyl-CoA. Propanoyl-CoA + Enzyme N6-(dihydrolipoyl)lysine <=> CoA + Enzyme N6-(S-propyldihydrolipoyl)lysine (R10998, EC 2.3.1.168). Catalysed by 2-oxoisovalerate dehydrogenase E2 component (dihydrolipoyl transacylase): H4W23_11535, H4W23_19965, H4W23_20050.
- Enzyme N6-(dihydrolipoyl)lysine => Enzyme N6-(lipoyl)lysine. Enzyme N6-(dihydrolipoyl)lysine + NAD+ <=> Enzyme N6-(lipoyl)lysine + NADH + H+ (R07618, EC 1.8.1.4). Catalysed by dihydrolipoyl dehydrogenase: lpdA (H4W23_11030), lpdA (H4W23_20715).
- Propanoate <=> Propanoyl phosphate. ATP + Propanoate <=> ADP + Propanoyl phosphate (R01353, EC 2.7.2.1). Catalysed by acetate kinase: H4W23_27715.
- beta-Alanine <=> 3-Oxopropanoate. beta-Alanine + 2-Oxoglutarate <=> 3-Oxopropanoate + L-Glutamate (R00908, EC 2.6.1.19). Catalysed by 4-aminobutyrate aminotransferase: H4W23_31780; 4-aminobutyrate aminotransferase / (S)-3-amino-2-methylpropionate transaminase / 5-aminovalerate transaminase: gabT (H4W23_28925).
- Acetyl-CoA => Malonyl-CoA. ATP + Acetyl-CoA + HCO3- <=> ADP + Orthophosphate + Malonyl-CoA (R00742, EC 6.4.1.2). Catalysed by acetyl-CoA/propionyl-CoA/long-chain acyl-CoA carboxylase, biotin carboxylase, biotin carboxyl carrier protein: H4W23_25330.
- (S)-Methylmalonate semialdehyde => Propanoyl-CoA. (S)-Methylmalonate semialdehyde + CoA + NAD+ <=> Propanoyl-CoA + CO2 + NADH + H+ (R00935, EC 1.2.1.27). Catalysed by malonate-semialdehyde dehydrogenase (acetylating) / methylmalonate-semialdehyde dehydrogenase: H4W23_02205, mmsA.
- Succinate <=> Succinyl-CoA. ATP + Succinate + CoA <=> ADP + Orthophosphate + Succinyl-CoA (R00405, EC 6.2.1.5). Catalysed by succinyl-CoA synthetase alpha subunit: sucD (H4W23_24740); succinyl-CoA synthetase beta subunit: sucC (H4W23_24735).

Modules complete in this genome:
- Propanoyl-CoA metabolism, propanoyl-CoA => succinyl-CoA (M00741)
